# Protein modification > phosphorylation > protein tyrosine phosphatase (PTP) superfamily > atypical PTP phosphatase (PFA-DSP)

Organism: Zea mays
Source: MapMan bin assignment (PLAZA 5.0)

Genes assigned to this bin (5):
- LOC100191574 (tyrosine specific protein phosphatase family protein)
- LOC100283147 (tyrosine specific protein phosphatase family protein)
- LOC100283963 (tyrosine specific protein phosphatase family protein)
- LOC100285379 (uncharacterized LOC100285379)
- LOC541689 (probable tyrosine-protein phosphatase)

Identifier: 18.4.24.4
Parent bin: Protein modification > phosphorylation > protein tyrosine phosphatase (PTP) superfamily
